16bestgem Saccharina latissima FEMALE: L-selenocysteine biosynthesis II (archaea and eukaryotes)
Organism: Saccharina latissima
4 reactions and 11 genes.

1. ATP:selenide, water phosphotransferase
   H2O + selenide + ATP -> selenophosphate + phosphate + AMP  (cytosol)
   Genes: (S_latissima_F_contig249_7804_1) or (S_latissima_F_contig425_11540_1)

2. MMPSepSecS
   an O-phospho-L-seryl-[tRNASec] + selenophosphate + H2O -> an L-selenocysteinyl-[tRNAsec] + 2 phosphate  (cytosol)
   Genes: S_latissima_F_contig2080_6286_1

3. RXN0-2161
   a tRNAsec + ATP + L-serine -> an L-seryl-[tRNAsec] + diphosphate + AMP  (cytosol)
   Genes: (S_latissima_F_contig2042_6191_1 and S_latissima_F_contig1520_3650_1) or (S_latissima_F_contig1025_229_1) or (S_latissima_F_contig547_13199_1) or (S_latissima_F_contig172_4720_1) or (S_latissima_F_contig2042_6191_1) or (S_latissima_F_contig1520_3650_1) or (S_latissima_F_contig625_14056_1) or (S_latissima_F_contig51_12732_1)

4. ATP:L-seryl-tRNASec O-phosphotransferase
   an L-seryl-[tRNAsec] + ATP <-> an O-phospho-L-seryl-[tRNASec] + ADP + H+  (cytosol)
   Genes: S_latissima_F_contig565_13396_1